Ribosome 30S subunit in Dichelobacter nodosus VCS1703A

Genome GCF_000015345.1 (Gammaproteobacteria); 21 of 21 orthologous groups present.

- RpsA, Ribosomal protein S1 (COG0539): DNO_RS00535 (WP_011927864.1, 558 aa)
- RpsB, Ribosomal protein S2 (COG0052): DNO_RS03540 (WP_012031055.1, 267 aa)
- RpsC, Ribosomal protein S3 (COG0092): DNO_RS06255 (WP_012031564.1, 239 aa)
- RpsD, Ribosomal protein S4 or related protein (COG0522): DNO_RS06170 (WP_012031547.1, 206 aa)
- RpsE, Ribosomal protein S5 (COG0098): DNO_RS06200 (WP_012031553.1, 171 aa)
- RpsF, Ribosomal protein S6 (COG0360): DNO_RS05535 (WP_012031425.1, 108 aa)
- RpsG, Ribosomal protein S7 (COG0049): DNO_RS06305 (WP_012031574.1, 156 aa)
- RpsH, Ribosomal protein S8 (COG0096): DNO_RS06215 (WP_012031556.1, 129 aa)
- RpsI, Ribosomal protein S9 (COG0103): DNO_RS05580 (WP_012031434.1, 129 aa)
- RpsJ, Ribosomal protein S10 (COG0051): DNO_RS06290 (WP_012031571.1, 104 aa)
- RpsK, Ribosomal protein S11 (COG0100): DNO_RS06175 (WP_012031548.1, 132 aa)
- RpsL, Ribosomal protein S12 (COG0048): DNO_RS06310 (WP_012031575.1, 124 aa)
- RpsM, Ribosomal protein S13 (COG0099): DNO_RS06180 (WP_012031549.1, 118 aa)
- RpsN, Ribosomal protein S14 (COG0199): DNO_RS06220 (WP_012031557.1, 102 aa)
- RpsO, Ribosomal protein S15P/S13E (COG0184): DNO_RS05160 (WP_012031355.1, 88 aa)
- RpsP, Ribosomal protein S16 (COG0228): DNO_RS04960 (WP_012031319.1, 84 aa)
- RpsQ, Ribosomal protein S17 (COG0186): DNO_RS07070 (WP_012031561.1, 87 aa)
- RpsR, Ribosomal protein S18 (COG0238): DNO_RS05530 (WP_012031424.1, 71 aa)
- RpsS, Ribosomal protein S19 (COG0185): DNO_RS06265 (WP_012031566.1, 91 aa)
- RpsT, Ribosomal protein S20 (COG0268): DNO_RS05045 (WP_012031337.1, 88 aa)
- RpsU, Ribosomal protein S21 (COG0828): DNO_RS05325 (WP_012031388.1, 71 aa)
